Organism: Notoacmeibacter ruber. Proteins placed by automatic annotation (unreviewed entries).

Sub-pathway: (R)-pantoate from 3-methyl-2-oxobutanoate
Step 1 of 2: 3-methyl-2-oxobutanoate hydroxymethyltransferase (EC 2.1.2.11). Genes: panB (D8780_00625, A0A3L7J8W5)
  (6R)-5,10-methylene-5,6,7,8-tetrahydrofolate + 3-methyl-2-oxobutanoate + H2O = 2-dehydropantoate + (6S)-5,6,7,8-tetrahydrofolate [RHEA:11824]

Sub-pathway: (R)-pantothenate from (R)-pantoate and beta-alanine
Step 1 of 1: pantoate--beta-alanine ligase (AMP-forming) (EC 6.3.2.1). Genes: panC (D8780_00620, A0A3L7J857)
  (R)-pantoate + beta-alanine + ATP = (R)-pantothenate + AMP + diphosphate + H(+) [RHEA:10912]

Pathway: (R)-pantothenate biosynthesis (cofactor biosynthesis) in Notoacmeibacter ruber.
